Gluconeogenesis in Corynebacterium cystitidis DSM 20524

Class: Carbohydrate biosynthesis. Proteins placed by automatic annotation (unreviewed entries).

Member: phosphoenolpyruvate carboxykinase (GTP) (EC 4.1.1.32). Genes: pckG (SAMN05661109_01364, A0A1H9T982), pckG (SAMN05661109_01976, A0A1H9UXD9)
  oxaloacetate + GTP = phosphoenolpyruvate + GDP + CO2 [RHEA:10388]
Member: fructose-bisphosphatase (EC 3.1.3.11). Genes: SAMN05661109_00887 (A0A1H9RRU4)
  beta-D-fructose 1,6-bisphosphate + H2O = beta-D-fructose 6-phosphate + phosphate [RHEA:11064]
Member: glucose-6-phosphate isomerase (EC 5.3.1.9). Genes: pgi (SAMN05661109_01602, A0A1H9TXU2)
  alpha-D-glucose 6-phosphate = beta-D-fructose 6-phosphate [RHEA:11816]
Member: triose-phosphate isomerase (EC 5.3.1.1). Genes: tpiA (SAMN05661109_00360, A0A1H9PKC8)
  D-glyceraldehyde 3-phosphate = dihydroxyacetone phosphate [RHEA:18585]
Member: pyruvate carboxylase (EC 6.4.1.1). Genes: SAMN05661109_00651 (A0A1H9QSB2)
  hydrogencarbonate + pyruvate + ATP = oxaloacetate + ADP + phosphate + H(+) [RHEA:20844]
